7-cyano-7-deazaguanine biosynthesis in Rhizorhapis suberifaciens

Class: Purine metabolism. Proteins placed by automatic annotation (unreviewed entries).

Member: 7-carboxy-7-deazaguanine synthase (EC 4.3.99.3). Genes: queE (HNQ99_001434, A0A840HU61)
  6-carboxy-5,6,7,8-tetrahydropterin + H(+) = 7-carboxy-7-carbaguanine + NH4(+) [RHEA:27974]
Member: 7-cyano-7-deazaguanine synthase (EC 6.3.4.20). Genes: queC (HNQ99_001433, A0A840HU50)
  7-carboxy-7-carbaguanine + NH4(+) + 2 ATP = 7-cyano-7-carbaguanine + 2 AMP + 2 diphosphate + 2 H(+) [RHEA:27982]
